Isopentenyl diphosphate biosynthesis via DXP pathway in Paraplanobispora takensis

Class: Isoprenoid biosynthesis. Proteins placed by automatic annotation (unreviewed entries).

Sub-pathway: isopentenyl diphosphate from 1-deoxy-D-xylulose 5-phosphate
Step 1 of 6: 1-deoxy-D-xylulose-5-phosphate reductoisomerase (EC 1.1.1.267). Genes: dxr (Pta02_08370, A0A8J3SQM5)
  2-C-methyl-D-erythritol 4-phosphate + NADP(+) = 1-deoxy-D-xylulose 5-phosphate + NADPH + H(+) [RHEA:13717]
Step 2 of 6: 2-C-methyl-D-erythritol 4-phosphate cytidylyltransferase (EC 2.7.7.60). Genes: ispD (Pta02_28760, A0A8J3SVA5)
  2-C-methyl-D-erythritol 4-phosphate + CTP + H(+) = 4-CDP-2-C-methyl-D-erythritol + diphosphate [RHEA:13429]
Step 3 of 6: 4-(cytidine 5'-diphospho)-2-C-methyl-D-erythritol kinase (EC 2.7.1.148). Genes: ispE (Pta02_11220, A0A8J3SR71)
  4-CDP-2-C-methyl-D-erythritol + ATP = 4-CDP-2-C-methyl-D-erythritol 2-phosphate + ADP + H(+) [RHEA:18437]
Step 4 of 6: 2-C-methyl-D-erythritol 2,4-cyclodiphosphate synthase (EC 4.6.1.12). Genes: ispF (Pta02_49410, A0A8J3WVP2)
  4-CDP-2-C-methyl-D-erythritol 2-phosphate = 2-C-methyl-D-erythritol 2,4-cyclic diphosphate + CMP [RHEA:23864]
Step 5 of 6: (E)-4-hydroxy-3-methylbut-2-enyl-diphosphate synthase (flavodoxin) (EC 1.17.7.3). Genes: ispG1 (Pta02_08360, A0A8J3SRA5)
  (2E)-4-hydroxy-3-methylbut-2-enyl diphosphate + oxidized [flavodoxin] + H2O + 2 H(+) = 2-C-methyl-D-erythritol 2,4-cyclic diphosphate + reduced [flavodoxin] [RHEA:43604]
Step 6 of 6: 4-hydroxy-3-methylbut-2-enyl diphosphate reductase (EC 1.17.7.4). Genes: lytB (Pta02_09960, A0A8J3WS89)
  dimethylallyl diphosphate + 2 oxidized [2Fe-2S]-[ferredoxin] + H2O = (2E)-4-hydroxy-3-methylbut-2-enyl diphosphate + 2 reduced [2Fe-2S]-[ferredoxin] + 2 H(+) [RHEA:24825]
  isopentenyl diphosphate + 2 oxidized [2Fe-2S]-[ferredoxin] + H2O = (2E)-4-hydroxy-3-methylbut-2-enyl diphosphate + 2 reduced [2Fe-2S]-[ferredoxin] + 2 H(+) [RHEA:24488]
